Novobiocin biosynthesis - Natronosalvus rutilus
KEGG pathway sawl00401
Organism: Natronosalvus rutilus (Prokaryotes > Archaea > Methanobacteriota > Natronosalvus)
Genes are placed on KEGG's reference pathway by orthology. The organism may not use every step.
Class: Metabolism > Biosynthesis of other secondary metabolites

[Reactions]
  L-Tyrosine <=> 3-(4-Hydroxyphenyl)pyruvate. L-Tyrosine + 2-Oxoglutarate <=> 3-(4-Hydroxyphenyl)pyruvate + L-Glutamate (R00734, EC 2.6.1.1, 2.6.1.9). Catalysed by aspartate aminotransferase: NGM29_10985, NGM29_16815, NGM29_18635, NGM29_17585; histidinol-phosphate aminotransferase: hisC (NGM29_14310).
  Prephenate => 3-(4-Hydroxyphenyl)pyruvate. Prephenate + NAD+ <=> 3-(4-Hydroxyphenyl)pyruvate + CO2 + NADH + H+ (R01728, EC 1.3.1.12). Catalysed by prephenate dehydrogenase: NGM29_16980.
